A KEGG organism pathway
Organism: Polynucleobacter antarcticus (Prokaryotes > Bacteria > Betaproteobacteria > Polynucleobacter)
Derived from the reference map by orthology, which does not show that the pathway is active here.
Only part of this genome's gene assignments is listed here.

Reactions
* 3-Methyl-2-oxobutanoic acid => 2-Dehydropantoate. 5,10-Methylenetetrahydrofolate + 3-Methyl-2-oxobutanoic acid + H2O <=> Tetrahydrofolate + 2-Dehydropantoate (R01226, EC 2.1.2.11). Catalysed by 3-methyl-2-oxobutanoate hydroxymethyltransferase: panB (DCO16_09540).
* D-4'-Phosphopantothenate => (R)-4'-Phosphopantothenoyl-L-cysteine. CTP + D-4'-Phosphopantothenate + L-Cysteine <=> CMP + Diphosphate + (R)-4'-Phosphopantothenoyl-L-cysteine (R04231, EC 6.3.2.5). Catalysed by phosphopantothenoylcysteine decarboxylase / phosphopantothenate---cysteine ligase: coaBC (DCO16_09440).
* (R)-4'-Phosphopantothenoyl-L-cysteine => Pantetheine 4'-phosphate. (R)-4'-Phosphopantothenoyl-L-cysteine <=> Pantetheine 4'-phosphate + CO2 (R03269, EC 4.1.1.36). Catalysed by phosphopantothenoylcysteine decarboxylase / phosphopantothenate---cysteine ligase: coaBC.
* Pantetheine 4'-phosphate <=> Dephospho-CoA. ATP + Pantetheine 4'-phosphate <=> Diphosphate + Dephospho-CoA (R03035, EC 2.7.7.3). Catalysed by pantetheine-phosphate adenylyltransferase: DCO16_10350.
* L-Valine <=> 3-Methyl-2-oxobutanoic acid. L-Valine + 2-Oxoglutarate <=> 3-Methyl-2-oxobutanoic acid + L-Glutamate (R01214, EC 2.6.1.42). Catalysed by branched-chain amino acid aminotransferase: DCO16_09775.
* Pyruvate => (S)-2-Acetolactate. (S)-2-Acetolactate + CO2 <=> 2 Pyruvate (R00226, EC 2.2.1.6). Catalysed by acetolactate synthase I/II/III large subunit: DCO16_04115, DCO16_05920; acetolactate synthase I/III small subunit: DCO16_04120.
* (S)-2-Acetolactate => (R)-2,3-Dihydroxy-3-methylbutanoate. (R)-2,3-Dihydroxy-3-methylbutanoate + NADP+ <=> (S)-2-Acetolactate + NADPH + H+ (R04439, EC 1.1.1.86). Catalysed by ketol-acid reductoisomerase: DCO16_04125.
* (R)-2,3-Dihydroxy-3-methylbutanoate => 3-Methyl-2-oxobutanoic acid. (R)-2,3-Dihydroxy-3-methylbutanoate <=> 3-Methyl-2-oxobutanoic acid + H2O (R04441, EC 4.2.1.9). Catalysed by dihydroxy-acid dehydratase: ilvD (DCO16_02540).

The pathway described above: Pantothenate and CoA biosynthesis - Polynucleobacter antarcticus
KEGG pathway pani00770
Class: Metabolism > Metabolism of cofactors and vitamins

Modules complete in this genome
* Valine/isoleucine biosynthesis, pyruvate => valine / 2-oxobutanoate => isoleucine (M00019)
